MapMan bin: Vesicle trafficking > post-Golgi trafficking > clathrin coated vesicle (CCV) machinery > AP-1 trans-Golgi network cargo adaptor complex
Species: Selaginella moellendorffii
Database: MapMan bin assignment (PLAZA 5.0)
Identifier: 22.3.1.2
Parent bin: Vesicle trafficking > post-Golgi trafficking > clathrin coated vesicle (CCV) machinery
Child terms with annotated genes: Vesicle trafficking > post-Golgi trafficking > clathrin coated vesicle (CCV) machinery > AP-1 trans-Golgi network cargo adaptor complex > large subunit gamma (AP1G) (1); Vesicle trafficking > post-Golgi trafficking > clathrin coated vesicle (CCV) machinery > AP-1 trans-Golgi network cargo adaptor complex > large subunit beta (AP1/2B) (1); Vesicle trafficking > post-Golgi trafficking > clathrin coated vesicle (CCV) machinery > AP-1 trans-Golgi network cargo adaptor complex > medium subunit mu (AP1M) (1); Vesicle trafficking > post-Golgi trafficking > clathrin coated vesicle (CCV) machinery > AP-1 trans-Golgi network cargo adaptor complex > small subunit sigma (AP1S) (3)

Vesicle trafficking > post-Golgi trafficking > clathrin coated vesicle (CCV) machinery > AP-1 trans-Golgi network cargo adaptor complex > large subunit gamma (AP1G) (1):
- SMO347G0230

Vesicle trafficking > post-Golgi trafficking > clathrin coated vesicle (CCV) machinery > AP-1 trans-Golgi network cargo adaptor complex > large subunit beta (AP1/2B) (1):
- SMO298G0016

Vesicle trafficking > post-Golgi trafficking > clathrin coated vesicle (CCV) machinery > AP-1 trans-Golgi network cargo adaptor complex > medium subunit mu (AP1M) (1):
SMO118G0301

Vesicle trafficking > post-Golgi trafficking > clathrin coated vesicle (CCV) machinery > AP-1 trans-Golgi network cargo adaptor complex > small subunit sigma (AP1S) (3):
SMO146G0321, SMO270G0048, SMO306G0031
